MapMan bin: RNA biosynthesis > rRNA biogenesis > NOF1 control factor
Species: Arabidopsis thaliana
Database: MapMan bin assignment (Mercator4 X4, Ensembl Plants 39)
Identifier: 15.6.3
Parent bin: RNA biosynthesis > rRNA biogenesis

Genes assigned to this bin (1):
- NOF1 (U3 small nucleolar RNA-associated protein)
